5-phospho-alpha-D-ribose 1-diphosphate biosynthesis in Betta splendens

Class: Metabolic intermediate biosynthesis. Proteins placed by automatic annotation (unreviewed entries).

Other members. Genes: prps1b (A0A6P7NPZ2)
